S-adenosylmethioninamine biosynthesis in Clohesyomyces aquaticus

Class: Amine and polyamine biosynthesis. Proteins placed by automatic annotation (unreviewed entries).

Other members. Genes: BCR34DRAFT_608544 (A0A1Y1Y661)
